L-proline degradation into L-glutamate in Rhodobium orientis

Class: Amino-acid degradation. Proteins placed by automatic annotation (unreviewed entries).

Sub-pathway: L-glutamate from L-proline
Step 2 of 2: L-glutamate gamma-semialdehyde dehydrogenase (EC 1.2.1.88); proline dehydrogenase (EC 1.5.5.2). Genes: CH339_19740 (A0A327JFE0)
  L-glutamate 5-semialdehyde + NAD(+) + H2O = L-glutamate + NADH + 2 H(+) [RHEA:30235]
  L-proline + a quinone = (S)-1-pyrroline-5-carboxylate + a quinol + H(+) [RHEA:23784]
